# Pseudomonas sp. FP2196

Carbohydrate-active enzymes of this genome, by CAZy family (locus or protein name [GenBank protein]).
Taxonomy ID: 2954086
Lineage: cellular organisms; Bacteria; Pseudomonadati; Pseudomonadota; Gammaproteobacteria; Pseudomonadales; Pseudomonadaceae; Pseudomonas; unclassified Pseudomonas
Glycoside Hydrolases (GH) in 36 proteins; GlycosylTransferases (GT) in 51 proteins; Polysaccharide Lyases (PL) in 2 proteins; Carbohydrate Esterases (CE) in 4 proteins; Auxiliary Activitys (AA) in 1 proteins; Carbohydrate-Binding Modules (CBM) in 9 proteins

GH3 (3): PSH79_18440 (NagZ) [WLH33910.1]; PSH79_14050 [WLH33069.1]; PSH79_06660 (BglX) [WLH36970.1]
GH13 (4): PSH79_12925 [WLH38146.1]; PSH79_12860 [WLH38135.1]; PSH79_12865 (TreS) [WLH38136.1]; PSH79_22210 (TreC) [WLH34617.1]
GH13+CBM20 (1): PSH79_18065 [WLH33836.1]
GH15 (1): PSH79_09480 [WLH37515.1]
GH16 (1): PSH79_13970 [WLH38344.1]
GH17 (1): PSH79_08220 [WLH37277.1]
GH17+GT2 (1): PSH79_05615 [WLH36767.1]
GH18 (1): PSH79_16940 [WLH33617.1]
GH19 (1): PSH79_06035 [WLH36848.1]
GH23 (5): PSH79_10250 [WLH37652.1]; PSH79_19170 [WLH34045.1]; PSH79_18505 [WLH33922.1]; PSH79_04215 [WLH36499.1]; PSH79_05135 (MltF) [WLH36678.1]
GH23+CBM50+CBM50 (1): PSH79_16000 [WLH33436.1]
GH50 (1): PSH79_06315 [WLH36902.1]
GH73 (1): PSH79_07750 (FlgJ) [WLH37183.1]
GH77 (1): PSH79_12930 (MalQ) [WLH38147.1]
GH102 (1): PSH79_25870 [WLH35296.1]
GH103 (2): PSH79_24115 (MltB) [WLH34969.1]; PSH79_24080 [WLH34963.1]
GH186 (2): PSH79_01845 [WLH36052.1]; PSH79_05325 [WLH36714.1]
GHnc (4): PSH79_18315 [WLH33885.1]; PSH79_14635 [WLH33181.1]; PSH79_19785 (MltG) [WLH34163.1]; PSH79_24110 [WLH34968.1]
GT2 (14): PSH79_13415 (ArnC) [WLH38242.1]; PSH79_13955 [WLH38341.1]; PSH79_10445 [WLH37690.1]; PSH79_10450 [WLH37691.1]; PSH79_04925 (Alg8) [WLH38372.1]; PSH79_12895 [WLH38142.1]; PSH79_19325 [WLH34076.1]; PSH79_02390 [WLH36157.1]; PSH79_19285 [WLH34068.1]; PSH79_19335 [WLH34078.1]; PSH79_00830 (PgaC) [WLH35868.1]; PSH79_01850 (MdoH) [WLH36053.1]; PSH79_02195 [WLH36120.1]; PSH79_07810 [WLH37195.1]
GT2+GT2 (1): PSH79_07765 [WLH37186.1]
GT2+GT4 (1): PSH79_19310 [WLH34073.1]
GT4 (13): PSH79_13940 [WLH38338.1]; PSH79_13945 [WLH38339.1]; PSH79_10460 [WLH37693.1]; PSH79_18300 (fragment) [WLH33882.1]; PSH79_27945 [WLH35689.1]; PSH79_27900 [WLH35680.1]; PSH79_02355 [WLH36151.1]; PSH79_27935 [WLH35687.1]; PSH79_21415 [WLH34464.1]; PSH79_27940 [WLH35688.1]; PSH79_27905 [WLH35681.1]; PSH79_06875 [WLH37011.1]; PSH79_04560 [WLH36566.1]
GT5 (1): PSH79_12940 (GlgA) [WLH38149.1]
GT9 (2): PSH79_02345 (WaaF) [WLH36149.1]; PSH79_02350 (WaaC) [WLH36150.1]
GT19 (1): PSH79_05735 (LpxB) [WLH36790.1]
GT26 (1): PSH79_13935 [WLH38337.1]
GT28 (1): PSH79_22635 (MurG) [WLH34699.1]
GT30 (1): PSH79_02465 (WaaA) [WLH36172.1]
GT35 (1): PSH79_01735 [WLH36031.1]
GT44 (2): PSH79_03085 (fragment) [WLH36291.1]; PSH79_03090 [WLH36292.1]
GT51 (3): PSH79_02050 [WLH36091.1]; PSH79_23255 (MrcB) [WLH34808.1]; PSH79_26165 (MtgA) [WLH35355.1]
GT83 (1): PSH79_13400 (ArnT) [WLH38239.1]
GT104 (1): PSH79_19065 (EarP) [WLH34025.1]
GT119 (2): PSH79_22640 (FtsW) [WLH38470.1]; PSH79_24120 (RodA) [WLH38483.1]
GT121 (1): PSH79_10455 [WLH37692.1]
GTnc (2): PSH79_14585 [WLH33171.1]; PSH79_07835 (PseG) [WLH37200.1]
PL5 (1): PSH79_04895 [WLH36631.1]
PL7 (1): PSH79_25780 [WLH35279.1]
CE4 (1): PSH79_08750 (PuuE) [WLH37377.1]
CE4+GH153 (1): PSH79_00825 (PgaB) [WLH35867.1]
CE9 (1): PSH79_05170 (NagA) [WLH36685.1]
CE11 (1): PSH79_22605 (LpxC) [WLH34693.1]
AA10 (1): PSH79_16945 [WLH33618.1]
CBM48+GH13 (3): PSH79_12915 (GlgX) [WLH38144.1]; PSH79_12870 (GlgB) [WLH38137.1]; PSH79_12935 (TreZ) [WLH38148.1]
CBM50 (4): PSH79_00095 [WLH35730.1]; PSH79_01275 (LysM) [WLH35950.1]; PSH79_02605 [WLH36200.1]; PSH79_05820 [WLH36805.1]